A KEGG organism pathway
Organism: Silicimonas algicola (Prokaryotes > Bacteria > Alphaproteobacteria > Silicimonas)
Projected from a reference pathway through KEGG orthologs, so not all of it need apply to this organism.

[Genes]
  mutS (EF888_21185): DNA mismatch repair protein MutS [K03555]
  mutL (EF888_10130): DNA mismatch repair endonuclease MutL [K03572]
  EF888_04405: DNA helicase II [K03657; EC 5.6.2.4]
  EF888_09425: exodeoxyribonuclease VII large subunit [K03601; EC 3.1.11.6]
  EF888_00625: exodeoxyribonuclease VII small subunit [K03602; EC 3.1.11.6]
  recJ (EF888_06940): single-stranded-DNA-specific exonuclease RecJ [K07462; EC 3.1.-.-]
  ssb (EF888_03405): single-stranded DNA-binding protein [K03111]
  EF888_12000: DNA polymerase III subunit alpha [K02337; EC 2.7.7.7]
  EF888_00015: DNA polymerase III subunit beta [K02338; EC 2.7.7.7]
  EF888_18790: DNA polymerase III subunit gamma/tau [K02343; EC 2.7.7.7]
  EF888_00880: DNA polymerase III subunit delta [K02340; EC 2.7.7.7]
  EF888_07095: DNA polymerase III subunit delta' [K02341; EC 2.7.7.7]
  EF888_21265: DNA polymerase III subunit epsilon [K02342; EC 2.7.7.7]
  EF888_11465: DNA polymerase III subunit chi [K02339; EC 2.7.7.7]
  ligA (EF888_10540): NAD-dependent DNA ligase LigA [K01972; EC 6.5.1.2]

The pathway described above: Mismatch repair - Silicimonas algicola
KEGG pathway salo03430
Class: Genetic Information Processing > Replication and repair
